Organism: Solanum lycopersicum
Source: MapMan bin assignment (MapMan store resource 539)

Genes assigned to this bin (1):
- q2mi54

MapMan bin: Protein biosynthesis > organelle machinery > plastidial ribosome biogenesis > small ribosomal subunit proteome > component uS7c
Identifier: 17.6.2.3.7
Parent bin: Protein biosynthesis > organelle machinery > plastidial ribosome biogenesis > small ribosomal subunit proteome
